(S)-allantoin degradation in Drosophila willistoni

Class: Nitrogen metabolism. Proteins placed by automatic annotation (unreviewed entries).

Other members. Genes: Dwil\GK20004 (Dwil_GK20004, B4MSN5)
